Target: A0A8I5ZPM1
Organism: Rattus norvegicus (translated from human by orthology)
Evidence: text mining, prediction, high-throughput screens or automatic expansion of pathway diagrams; not curated as such by hand
Identifier: A0A8I5ZPM1

Text-mined or predicted regulation:
- Transcription factors without a cited paper, each regulates transcription of A0A8I5ZPM1: E2f4, Ets1, Fos, Foxa1, Hnf4a [PAZAR, DoRothEA confidence D]; Max, Myc, Nrf1 [ENCODE-proximal]; Pax6 [ReMap, DoRothEA confidence D]